Organism: Sorangium cellulosum So ce56, genome GCF_000067165.1 (Myxococcota); 12 of 16 orthologous groups of one pathway present.

- RsmA, 16S rRNA A1518 and A1519 N6-dimethyltransferase RsmA/KsgA/DIM1 (COG0030; EC 2.1.1.182): SCE_RS22800 (WP_012237075.1, 276 aa)
  adenosine(1518)/adenosine(1519) in 16S rRNA + 4 S-adenosyl-L-methionine = N(6)-dimethyladenosine(1518)/N(6)-dimethyladenosine(1519) in 16S rRNA + 4 S-adenosyl-L-homocysteine + 4 H(+)
- RsmB, 16S rRNA C967 or C1407 C5-methylase, RsmB/RsmF family (COG0144; EC 2.1.1.176): SCE_RS40385 (WP_012240498.1, 496 aa)
  cytidine(967) in 16S rRNA + S-adenosyl-L-methionine = 5-methylcytidine(967) in 16S rRNA + S-adenosyl-L-homocysteine + H(+)
- RsmD, 16S rRNA G966 N2-methylase RsmD (COG0742; EC 2.1.1.171): SCE_RS41265 (WP_012240668.1, 181 aa)
  guanosine(966) in 16S rRNA + S-adenosyl-L-methionine = N(2)-methylguanosine(966) in 16S rRNA + S-adenosyl-L-homocysteine + H(+)
- RsmE, 16S rRNA U1498 N3-methylase RsmE (COG1385; EC 2.1.1.193): SCE_RS36365 (WP_012239699.1, 252 aa)
  uridine(1498) in 16S rRNA + S-adenosyl-L-methionine = N(3)-methyluridine(1498) in 16S rRNA + S-adenosyl-L-homocysteine + H(+)
- RsmG, 16S rRNA G527 N7-methylase RsmG (COG0357; EC 2.1.1.170): SCE_RS31105 (WP_012238686.1, 239 aa)
  guanosine(527) in 16S rRNA + S-adenosyl-L-methionine = N(7)-methylguanosine(527) in 16S rRNA + S-adenosyl-L-homocysteine
- RmsH, 16S rRNA C1402 N4-methylase RsmH (COG0275; EC 2.1.1.199): SCE_RS08530 (WP_044964359.1, 307 aa)
  cytidine(1402) in 16S rRNA + S-adenosyl-L-methionine = N(4)-methylcytidine(1402) in 16S rRNA + S-adenosyl-L-homocysteine + H(+)
- RsmI, 16S rRNA C1402 (ribose-2'-O) methylase RsmI (COG0313; EC 2.1.1.198): SCE_RS46380 (WP_012241666.1, 292 aa)
  cytidine(1402) in 16S rRNA + S-adenosyl-L-methionine = 2'-O-methylcytidine(1402) in 16S rRNA + S-adenosyl-L-homocysteine + H(+)
- RimM, 16S rRNA maturation factor RimM (COG0806): SCE_RS22770 (WP_012237069.1, 170 aa)
- RsuA, 16S rRNA U516 or 23S rRNA U2605 pseudouridylate synthase RsuA (COG1187; EC 5.4.99.19): SCE_RS19685 (WP_012236470.1, 399 aa)
  uridine(516) in 16S rRNA = pseudouridine(516) in 16S rRNA
- Nop10, rRNA maturation protein Nop10 (COG2260): SCE_RS37395 (WP_012239908.1, 313 aa), SCE_RS43740 (WP_044967211.1, 180 aa)
- YbeY, 16S rRNA maturation RNase YbeY (COG0319): SCE_RS00140 (WP_012232662.1, 201 aa)
- RlmE, 16S rRNA U1369 methylase RlmE/FtsJ (COG0293): SCE_RS10205 (WP_044968202.1, 205 aa)
Not found in this genome: RsmC (COG2813), IMP4 (COG2136), Tsr3 (COG2042), GAR1 (COG3277)

Pathway or system: 16S rRNA modification.
